Organism: Lolium perenne
Source: MapMan bin assignment (PLAZA 5.0)

Genes assigned to this bin (3):
- V3.Lp_chr3_0G14154
- V3.Lp_chr4_0G18132
- V3.Lp_chr3_0G14016

MapMan bin: Vesicle trafficking > endocytic trafficking > ESCRT-mediated sorting > ESCRT-II complex > component VPS25
Identifier: 22.4.1.2.2
Parent bin: Vesicle trafficking > endocytic trafficking > ESCRT-mediated sorting > ESCRT-II complex
